One subsystem of EMBL GEMs Actinomadura kijaniata NBRC 14229, a genome-scale metabolic model of Actinomadura kijaniata NBRC 14229: 134 reactions and 139 genes.
The model file names no subsystems; reactions are grouped by the subsystem or pathway that their identifiers have in BiGG, VMH, KEGG or MetaCyc, so a group may be only a fragment of its pathway.

1. 4-amino-4-deoxychorismate synthase, EC 2.6.1.85
   Chorismate + L-Glutamine -> 4-amino-4-deoxychorismate + L-Glutamate  (cytosol)
   Genes: WP_067816621.1 and WP_067833795.1

2. 4-aminobenzoate synthase, EC 4.1.3.38
   4-amino-4-deoxychorismate -> 4-Aminobenzoate + H+ + Pyruvate  (cytosol)
   Genes: WP_067815558.1

3. Dihydropteroate synthase, EC 2.5.1.15
   4-Aminobenzoate + 6-hydroxymethyl-dihydropterin pyrophosphate -> Dihydropteroate + Diphosphate  (cytosol)
   Genes: WP_083999617.1 or WP_084000394.1

4. Dihydrofolate synthase, EC 6.3.2.17
   ATP + Dihydropteroate + L-Glutamate -> ADP + 7,8-Dihydrofolate + H+ + Phosphate  (cytosol)
   Genes: WP_067828945.1 or WP_067828960.1

5. Dihydrofolate reductase, EC 1.5.1.3
   7,8-Dihydrofolate + H+ + Nicotinamide adenine dinucleotide phosphate - reduced <-> Nicotinamide adenine dinucleotide phosphate + 5,6,7,8-Tetrahydrofolate  (cytosol)
   Genes: WP_067816714.1

6. 1-deoxy-D-xylulose 5-phosphate synthase, EC 2.2.1.7
   Glyceraldehyde 3-phosphate + H+ + Pyruvate -> CO2 + 1-deoxy-D-xylulose 5-phosphate  (cytosol)
   Genes: WP_067824327.1

7. 1-deoxy-D-xylulose reductoisomerase, EC 1.1.1.267
   1-deoxy-D-xylulose 5-phosphate + H+ + Nicotinamide adenine dinucleotide phosphate - reduced -> 2-C-methyl-D-erythritol 4-phosphate + Nicotinamide adenine dinucleotide phosphate  (cytosol)
   Genes: WP_083999077.1

8. 2-C-methyl-D-erythritol 4-phosphate cytidylyltransferase, EC 2.7.7.60
   2-C-methyl-D-erythritol 4-phosphate + CTP + H+ -> 4-(cytidine 5'-diphospho)-2-C-methyl-D-erythritol + Diphosphate  (cytosol)
   Genes: WP_067825168.1

9. 4-(cytidine 5'-diphospho)-2-C-methyl-D-erythritol kinase, EC 2.7.1.148
   4-(cytidine 5'-diphospho)-2-C-methyl-D-erythritol + ATP -> 2-phospho-4-(cytidine 5'-diphospho)-2-C-methyl-D-erythritol + ADP + H+  (cytosol)
   Genes: WP_084000548.1

10. 2-C-methyl-D-erythritol 2,4-cyclodiphosphate synthase, EC 4.6.1.12
   2-phospho-4-(cytidine 5'-diphospho)-2-C-methyl-D-erythritol -> 2-C-methyl-D-erythritol 2,4-cyclodiphosphate + CMP  (cytosol)
   Genes: WP_083999615.1

11. 2C-methyl-D-erythritol 2,4 cyclodiphosphate dehydratase
   2-C-methyl-D-erythritol 2,4-cyclodiphosphate + Nicotinamide adenine dinucleotide - reduced -> 1-hydroxy-2-methyl-2-(E)-butenyl 4-diphosphate + H2O + Nicotinamide adenine dinucleotide  (cytosol)
   Genes: WP_067813119.1

12. 1-hydroxy-2-methyl-2-(E)-butenyl 4-diphosphate reductase (dmpp), EC 1.17.1.2
   H+ + 1-hydroxy-2-methyl-2-(E)-butenyl 4-diphosphate + Nicotinamide adenine dinucleotide - reduced -> Dimethylallyl diphosphate + H2O + Nicotinamide adenine dinucleotide  (cytosol)
   Genes: WP_067813408.1 or WP_067818169.1

13. Dimethylallyltranstransferase, EC 2.5.1.1
   Dimethylallyl diphosphate + Isopentenyl diphosphate -> Geranyl diphosphate + Diphosphate  (cytosol)
   Genes: WP_067810867.1 or WP_067811413.1

14. Geranyltranstransferase, EC 2.5.1.10
   Geranyl diphosphate + Isopentenyl diphosphate -> Farnesyl diphosphate + Diphosphate  (cytosol)
   Genes: WP_067811413.1 or WP_067830104.1 or WP_083999712.1

15. Octaprenyl pyrophosphate synthase, EC 2.5.1.90
   Farnesyl diphosphate + 5 Isopentenyl diphosphate -> All-trans-Octaprenyl diphosphate + 5 Diphosphate  (cytosol)
   Genes: WP_067811413.1

16. 1,4-dihydroxy-2-naphthoate octaprenyltransferase
   1,4-Dihydroxy-2-naphthoate + All-trans-Octaprenyl diphosphate -> 2-Demethylmenaquinone 8 + CO2 + H+ + Diphosphate  (cytosol)
   Genes: WP_067829545.1

17. S-adenosylmethione:2-demethylmenaquinone methyltransferase
   2-Demethylmenaquinone 8 + S-Adenosyl-L-methionine -> S-Adenosyl-L-homocysteine + H+ + Menaquinone 8  (cytosol)
   Genes: WP_067833790.1

18. Undecaprenyl diphosphate synthase, EC 2.5.1, 2.5.1.31, 2.5.1.
   Farnesyl diphosphate + 8 Isopentenyl diphosphate -> 8 Diphosphate + Undecaprenyl diphosphate  (cytosol)
   Genes: WP_083999238.1

19. Isopentenyl-diphosphate D-isomerase, EC 5.3.3.2
   Isopentenyl diphosphate <-> Dimethylallyl diphosphate  (cytosol)
   Genes: WP_067824237.1

20. 1-hydroxy-2-methyl-2-(E)-butenyl 4-diphosphate reductase (ipdp), EC 1.17.1.2
   H+ + 1-hydroxy-2-methyl-2-(E)-butenyl 4-diphosphate + Nicotinamide adenine dinucleotide - reduced -> H2O + Isopentenyl diphosphate + Nicotinamide adenine dinucleotide  (cytosol)
   Genes: WP_067813408.1 or WP_067818169.1

21. Pyridoxine 5'-phosphate synthase
   1-deoxy-D-xylulose 5-phosphate + Nicotinamide adenine dinucleotide + O-Phospho-4-hydroxy-L-threonine -> CO2 + H+ + 2 H2O + Nicotinamide adenine dinucleotide - reduced + Pyridoxine 5'-phosphate + Phosphate  (cytosol)

22. Pyridoxine 5'-phosphate oxidase, EC 1.4.3.5
   O2 + Pyridoxine 5'-phosphate -> Hydrogen peroxide + Pyridoxal 5'-phosphate  (cytosol)
   Genes: WP_067825033.1

23. D-alanine transaminase
   D-Alanine + Pyridoxal 5'-phosphate -> Pyridoxamine 5'-phosphate + Pyruvate  (cytosol)

24. Hypothetical enyme, EC 3.1.3.74
   H2O + Pyridoxamine 5'-phosphate -> Phosphate + Pyridoxamine  (cytosol)
   Genes: WP_067823832.1

25. Pyridoxamine 5'-phosphate oxidase, EC 1.4.3.5
   H2O + O2 + Pyridoxamine 5'-phosphate -> Hydrogen peroxide + Ammonium + Pyridoxal 5'-phosphate  (cytosol)
   Genes: WP_067825033.1

26. Alanine transaminase
   L-Alanine + Pyridoxal 5'-phosphate -> Pyridoxamine 5'-phosphate + Pyruvate  (cytosol)

27. Pyridoxal 5-phosphate phosphatase, EC 3.1.3.74
   H2O + Pyridoxal 5'-phosphate -> Phosphate + Pyridoxal  (cytosol)
   Genes: WP_067812568.1 or WP_067823832.1

28. Pyridoxal kinase, EC 2.7.1.35
   ATP + Pyridoxal -> ADP + H+ + Pyridoxal 5'-phosphate  (cytosol)

29. Pyridoxine 5-phosphate phosphatase, EC 3.1.3.74
   H2O + Pyridoxine 5'-phosphate -> Phosphate + Pyridoxine  (cytosol)
   Genes: WP_067812568.1 or WP_067823832.1

30. Thiazole phosphate synthesis
   ATP + L-Cysteine + 1-deoxy-D-xylulose 5-phosphate + L-Tyrosine -> 4-Methyl-5-(2-phosphoethyl)-thiazole + L-Alanine + AMP + CO2 + H+ + H2O + Diphosphate + 4-Hydroxy-benzyl alcohol  (cytosol)
   Genes: WP_067811431.1 or WP_083998727.1

31. Thiamine-phosphate diphosphorylase, EC 2.5.1.3
   2-Methyl-4-amino-5-hydroxymethylpyrimidine diphosphate + 4-Methyl-5-(2-phosphoethyl)-thiazole + H+ -> Diphosphate + Thiamin monophosphate  (cytosol)
   Genes: WP_067811423.1 or WP_067819697.1

32. Thiamine-phosphate kinase, EC 2.7.4.16
   ATP + Thiamin monophosphate -> ADP + Thiamine diphosphate  (cytosol)
   Genes: WP_067811465.1 or WP_067819551.1

33. 2-oxoglutarate decarboxylase, EC 4.1.1.71
   2-Oxoglutarate + H+ + Thiamine diphosphate -> CO2 + Succinate semialdehyde-thiamin diphosphate anion  (cytosol)
   Genes: WP_067824648.1

34. 2-succinyl-6-hydroxy-2,4-cyclohexadiene 1-carboxylate synthase
   Isochorismate + Succinate semialdehyde-thiamin diphosphate anion -> 2-Succinyl-6-hydroxy-2,4-cyclohexadiene-1-carboxylate + Pyruvate + Thiamine diphosphate  (cytosol)
   Genes: WP_067824648.1

35. O-succinylbenzoate-CoA synthase, EC 4.2.1.113
   2-Succinyl-6-hydroxy-2,4-cyclohexadiene-1-carboxylate -> H2O + O-Succinylbenzoate  (cytosol)
   Genes: WP_067816362.1 or WP_067824646.1

36. O-succinylbenzoate-CoA ligase, EC 6.2.1.26
   ATP + Coenzyme A + O-Succinylbenzoate -> AMP + Diphosphate + O-Succinylbenzoyl-CoA  (cytosol)
   Genes: WP_067811671.1 or WP_067824642.1

37. Naphthoate synthase, EC 4.1.3.36
   O-Succinylbenzoyl-CoA -> Coenzyme A + 1,4-Dihydroxy-2-naphthoate  (cytosol)
   Genes: WP_067811385.1 or WP_067824644.1 or WP_067832704.1

38. Thiamin pyrophosphatase, EC 3.6.1.15
   H2O + Thiamine diphosphate -> H+ + Phosphate + Thiamin monophosphate  (cytosol)
   Genes: WP_083999665.1

39. Gamma-glutamylcysteine synthetase, EC 6.3.2.2
   ATP + L-Cysteine + L-Glutamate -> ADP + Gamma-L-Glutamyl-L-cysteine + H+ + Phosphate  (cytosol)
   Genes: WP_067826689.1

40. Glutathione synthetase, EC 6.3.2.3
   ATP + Gamma-L-Glutamyl-L-cysteine + Glycine -> ADP + Reduced glutathione + H+ + Phosphate  (cytosol)

41. Formaldehyde glutathione ligase (spontaneous), EC 4.4.1.22
   Formaldehyde + Reduced glutathione <-> Hydroxymethylglutathione  (cytosol)
   Genes: none (spontaneous)

42. Formaldehyde dehydrogenase, EC 1.1.1, 1.1.1.284
   Hydroxymethylglutathione + Nicotinamide adenine dinucleotide <-> S-Formylglutathione + H+ + Nicotinamide adenine dinucleotide - reduced  (cytosol)
   Genes: WP_067812449.1 or WP_067813157.1

43. S-Formylglutathione hydralase, EC 3.1.2.12
   S-Formylglutathione + H2O -> Formate + Reduced glutathione + H+  (cytosol)
   Genes: WP_067831545.1

44. Glutathione oxidoreductase, EC 1.8.1.7
   Oxidized glutathione + H+ + Nicotinamide adenine dinucleotide phosphate - reduced <-> 2 Reduced glutathione + Nicotinamide adenine dinucleotide phosphate  (cytosol)

45. Glutamyl-tRNA synthetase, EC 6.1.1.24
   ATP + L-Glutamate + TRNA (Glu) -> AMP + L-Glutamyl-tRNA(Glu) + Diphosphate  (cytosol)
   Genes: WP_084000977.1

46. Glutamyl-tRNA reductase, EC 1.2.1.70
   L-Glutamyl-tRNA(Glu) + H+ + Nicotinamide adenine dinucleotide phosphate - reduced -> L-Glutamate 1-semialdehyde + Nicotinamide adenine dinucleotide phosphate + TRNA (Glu)  (cytosol)
   Genes: WP_067815155.1

47. Glutamate-1-semialdehyde aminotransferase, EC 5.4.3.8
   L-Glutamate 1-semialdehyde <-> 5-Amino-4-oxopentanoate  (cytosol)
   Genes: WP_083999917.1 or WP_084000352.1

48. Porphobilinogen synthase, EC 4.2.1.24
   2 5-Amino-4-oxopentanoate -> H+ + 2 H2O + Porphobilinogen  (cytosol)
   Genes: WP_067815149.1

49. Hydroxymethylbilane synthase, EC 4.3.1.8
   H2O + 4 Porphobilinogen -> Hydroxymethylbilane + 4 Ammonium  (cytosol)
   Genes: WP_067815152.1

50. Uroporphyrinogen-III synthase, EC 4.2.1.75
   Hydroxymethylbilane -> H2O + Uroporphyrinogen III  (cytosol)
   Genes: WP_067815319.1 or WP_067824600.1

51. Uroporphyrinogen methyltransferase, EC 2.1.1.107
   2 S-Adenosyl-L-methionine + Uroporphyrinogen III -> 2 S-Adenosyl-L-homocysteine + Dihydrosirohydrochlorin + H+  (cytosol)
   Genes: WP_083999702.1

52. Sirohydrochlorin dehydrogenase (NAD), EC 1.3.1.76
   Dihydrosirohydrochlorin + Nicotinamide adenine dinucleotide -> H+ + Nicotinamide adenine dinucleotide - reduced + Sirohydrochlorin  (cytosol)
   Genes: WP_083999702.1

53. Sirohydrochlorin ferrochelatase, EC 4.99.1.4
   Fe2+ + Sirohydrochlorin -> 3 H+ + Siroheme  (cytosol)
   Genes: WP_083999702.1

54. SHCHD3
   Dihydrosirohydrochlorin + Nicotinamide adenine dinucleotide -> H+ + Nicotinamide adenine dinucleotide - reduced + Sirohydrochlorin 2  (cytosol)
   Genes: WP_083999702.1

55. Uroporphyrinogen decarboxylase (uroporphyrinogen III), EC 4.1.1.37
   4 H+ + Uroporphyrinogen III -> 4 CO2 + Coproporphyrinogen III  (cytosol)
   Genes: WP_084000307.1

56. Coproporphyrinogen oxidase (O2 required), EC 1.3.3.3
   Coproporphyrinogen III + 2 H+ + O2 -> 2 CO2 + 2 H2O + Protoporphyrinogen IX  (cytosol)
   Genes: WP_067831318.1 or WP_083999295.1

57. Protoporphyrinogen oxidase (aerobic), EC 1.3.3.4
   1.5 O2 + Protoporphyrinogen IX -> 3 H2O + Protoporphyrin  (cytosol)
   Genes: WP_084000310.1

58. Ferrochelatase, EC 4.99.1.1
   Fe2+ + Protoporphyrin -> 2 H+ + Protoheme  (cytosol)
   Genes: WP_067829461.1

59. O-Phospho-4-hydroxy-L-threonine:2-oxoglutarate aminotransferase, EC 2.6.1.52
   L-Glutamate + 2-Oxo-3-hydroxy-4-phosphobutanoate <-> 2-Oxoglutarate + O-Phospho-4-hydroxy-L-threonine  (cytosol)
   Genes: WP_067825007.1

60. 4-Hydroxy-L-threonine synthase, EC 4.2.3.1
   H2O + O-Phospho-4-hydroxy-L-threonine -> 4-Hydroxy-L-threonine + Phosphate  (cytosol)
   Genes: WP_067813810.1

61. 4-Hydroxy-L-threonine kinase, EC 2.7.1
   4-Hydroxy-L-threonine + ATP -> ADP + H+ + O-Phospho-4-hydroxy-L-threonine  (cytosol)

62. S-adenosylmethione:2-demthylmenaquinole methyltransferase (menaquinone 8), EC 2.1.1.163
   2-Demethylmenaquinol 8 + S-Adenosyl-L-methionine -> S-Adenosyl-L-homocysteine + H+ + Menaquinol 8  (cytosol)
   Genes: WP_067815217.1 or WP_083999383.1 or WP_083999482.1

63. 4-amino-2-methyl-5-phosphomethylpyrimidine synthetase
   5-amino-1-(5-phospho-D-ribosyl)imidazole + H2O -> 4-Amino-2-methyl-5-phosphomethylpyrimidine + 2 Formate + 4 H+  (cytosol)
   Genes: WP_067816386.1

64. Phosphomethylpyrimidine kinase, EC 2.7.4.7
   4-Amino-2-methyl-5-phosphomethylpyrimidine + ATP -> 2-Methyl-4-amino-5-hydroxymethylpyrimidine diphosphate + ADP  (cytosol)
   Genes: WP_067819697.1

65. 2-Methyl-4-amino-5-hydroxymethylpyrimidine diphosphatase
   2-Methyl-4-amino-5-hydroxymethylpyrimidine diphosphate + H2O -> 4-Amino-2-methyl-5-phosphomethylpyrimidine + H+ + Phosphate  (cytosol)
   Genes: WP_083999665.1

66. 4-amino-2-methyl-5-phosphomethylpyrimidine synthetase
   5-amino-1-(5-phospho-D-ribosyl)imidazole + H2O + Nicotinamide adenine dinucleotide -> 4-Amino-2-methyl-5-phosphomethylpyrimidine + 2 Formate + 3 H+ + Nicotinamide adenine dinucleotide - reduced  (cytosol)
   Genes: WP_067816386.1

67. Aspartate 1-decarboxylase, EC 4.1.1.15
   L-Aspartate + H+ -> Beta-Alanine + CO2  (cytosol)
   Genes: WP_067815297.1 or WP_084000647.1

68. Pantothenate synthase, EC 6.3.2.1
   Beta-Alanine + ATP + (R)-Pantoate -> AMP + H+ + (R)-Pantothenate + Diphosphate  (cytosol)
   Genes: WP_067813415.1 or WP_067815300.1

69. Pantothenate kinase, EC 2.7.1.33
   ATP + (R)-Pantothenate -> D-4'-Phosphopantothenate + ADP + H+  (cytosol)
   Genes: WP_067815288.1 or WP_067822760.1

70. Phosphopantothenate-cysteine ligase, EC 6.3.2.5
   D-4'-Phosphopantothenate + CTP + L-Cysteine -> N-((R)-4-Phosphopantothenoyl)-L-cysteine + CMP + H+ + Diphosphate  (cytosol)
   Genes: WP_067811354.1

71. Phosphopantothenoylcysteine decarboxylase, EC 4.1.1.36
   N-((R)-4-Phosphopantothenoyl)-L-cysteine + H+ -> CO2 + Pantetheine 4'-phosphate  (cytosol)
   Genes: WP_067811354.1

72. Pantetheine-phosphate adenylyltransferase, EC 2.7.7.3
   ATP + H+ + Pantetheine 4'-phosphate -> Dephospho-CoA + Diphosphate  (cytosol)
   Genes: WP_067830122.1

73. Dephospho-CoA kinase, EC 2.7.1.24
   ATP + Dephospho-CoA -> ADP + Coenzyme A + H+  (cytosol)
   Genes: WP_067813437.1

74. L-aspartate oxidase, EC 1.5.99
   L-Aspartate + Fumarate -> H+ + Iminoaspartate + Succinate  (cytosol)
   Genes: WP_067815294.1

75. Quinolinate synthase, EC 2.5.1.72
   Dihydroxyacetone phosphate + Iminoaspartate -> 2 H2O + Phosphate + Quinolinate  (cytosol)
   Genes: WP_084000721.1

76. Nicotinate-nucleotide diphosphorylase (carboxylating), EC 2.4.2.19
   2 H+ + 5-Phospho-alpha-D-ribose 1-diphosphate + Quinolinate -> CO2 + Nicotinate D-ribonucleotide + Diphosphate  (cytosol)
   Genes: WP_067815291.1

77. Biotin synthase (ala-L producing)
   L-Cysteine + Dethiobiotin -> L-Alanine + Biotin + 2 H+  (cytosol)
   Genes: WP_067819398.1

78. Biotin synthase, EC 2.8.1.6
   Dethiobiotin + 2 Sulfur <-> Biotin + Hydrogen sulfide  (cytosol)
   Genes: WP_067819398.1 or WP_067820194.1

79. Cobinamide adenyltransferase, EC 2.5.1.17
   ATP + Cobinamide + H+ <-> Adenosyl cobinamide + Inorganic triphosphate  (cytosol)
   Genes: WP_067817969.1

80. Cob(I)alamin adenosyltransferase, EC 2.5.1.17
   ATP + Cob(I)alamin + H+ <-> Adenosylcobalamin + Inorganic triphosphate  (cytosol)
   Genes: WP_067817969.1

81. Cobinamide adenyltransferase
   ATP + Cobinamide + H2O -> Adenosyl cobinamide + Phosphate + Diphosphate  (cytosol)

82. Cob(I)alamin adenosyltransferase, EC 2.5.1.17
   ATP + Cob(I)alamin + H2O -> Adenosylcobalamin + Phosphate + Diphosphate  (cytosol)

83. 3,4-Dihydroxy-2-butanone-4-phosphate synthase, EC 4.1.99.12
   D-Ribulose 5-phosphate -> 3,4-dihydroxy-2-butanone 4-phosphate + Formate + H+  (cytosol)
   Genes: WP_067811322.1

84. Riboflavin synthase, EC 2.5.1.78
   4-(1-D-Ribitylamino)-5-aminouracil + 3,4-dihydroxy-2-butanone 4-phosphate -> 6,7-Dimethyl-8-(1-D-ribityl)lumazine + 2 H2O + Phosphate  (cytosol)
   Genes: WP_067811563.1 and WP_067811564.1

85. Riboflavin synthase, EC 2.5.1.9
   2 6,7-Dimethyl-8-(1-D-ribityl)lumazine -> 4-(1-D-Ribitylamino)-5-aminouracil + Riboflavin  (cytosol)
   Genes: WP_067811563.1 and WP_067811564.1

86. Riboflavin kinase, EC 2.7.1.26
   ATP + Riboflavin -> ADP + FMN + H+  (cytosol)
   Genes: WP_067831458.1 or WP_067831776.1

87. FMN adenylyltransferase, EC 2.7.7.2
   ATP + FMN + H+ -> Flavin adenine dinucleotide oxidized + Diphosphate  (cytosol)
   Genes: WP_067831776.1

88. FMN reductase, EC 1.5.1.42
   FMN + H+ + Nicotinamide adenine dinucleotide - reduced -> Reduced FMN + Nicotinamide adenine dinucleotide  (cytosol)
   Genes: WP_067811850.1 or WP_067814697.1 or WP_067831419.1

89. FMN reductase, EC 1.5.1.39
   FMN + H+ + Nicotinamide adenine dinucleotide phosphate - reduced -> Reduced FMN + Nicotinamide adenine dinucleotide phosphate  (cytosol)
   Genes: WP_067811850.1 or WP_067814697.1

90. 1-Deoxy-D-xylulose kinase, EC 2.7.1
   ATP + 1-deoxy-D-xylulose -> ADP + 1-deoxy-D-xylulose 5-phosphate + H+  (cytosol)
   Genes: WP_067818560.1 or WP_067831381.1

91. Erythrose 4-phosphate dehydrogenase, EC 1.2.1.72
   D-Erythrose 4-phosphate + H2O + Nicotinamide adenine dinucleotide <-> 4-Phospho-D-erythronate + 2 H+ + Nicotinamide adenine dinucleotide - reduced  (cytosol)

92. Erythronate 4-phosphate (4per) dehydrogenase, EC 1.1.1.290
   4-Phospho-D-erythronate + Nicotinamide adenine dinucleotide <-> H+ + Nicotinamide adenine dinucleotide - reduced + 2-Oxo-3-hydroxy-4-phosphobutanoate  (cytosol)
   Genes: WP_067818880.1

93. GDP diphosphokinase, EC 2.7.6.5
   ATP + GDP -> AMP + H+ + Guanosine 3',5'-bis(diphosphate)  (cytosol)
   Genes: WP_067821340.1

94. Guanosine-3',5'-bis(diphosphate) 3'-diphosphatase, EC 3.1.7.2
   H2O + Guanosine 3',5'-bis(diphosphate) -> GDP + Diphosphate  (cytosol)
   Genes: WP_067821340.1 or WP_067822351.1

95. Glutathione hydralase (periplasmic), EC 3.4.19, 3.4.19.13
   Reduced glutathione + H2O -> Cys-Gly + L-Glutamate  (periplasm)
   Genes: WP_067825100.1

96. GTP cyclohydrolase I, EC 3.5.4.16
   GTP + H2O -> 2-Amino-4-hydroxy-6-(erythro-1,2,3-trihydroxypropyl)dihydropteridine triphosphate + Formate + H+  (cytosol)
   Genes: WP_067825396.1 or WP_084000108.1

97. Dihydroneopterin triphosphate pyrophosphatase, EC 3.6.1.67
   2-Amino-4-hydroxy-6-(erythro-1,2,3-trihydroxypropyl)dihydropteridine triphosphate + H2O -> Dihydroneopterin monophosphate + H+ + Diphosphate  (cytosol)
   Genes: WP_067819707.1 or WP_067821676.1 or WP_067825187.1 or WP_067831942.1 or WP_083999665.1

98. Dihydroneopterin monophosphate dephosphorylase, EC 3.6.1.-
   Dihydroneopterin monophosphate + H2O -> Dihydroneopterin + Phosphate  (cytosol)
   Genes: WP_067819707.1 or WP_067825589.1

99. Dihydroneopterin aldolase reversible, EC 4.1.2.25
   Dihydroneopterin <-> 6-hydroxymethyl dihydropterin + Glycolaldehyde  (cytosol)
   Genes: WP_067825389.1

100. 6-hydroxymethyl-dihydropterin pyrophosphokinase, EC 2.7.6.3
   6-hydroxymethyl dihydropterin + ATP -> 6-hydroxymethyl-dihydropterin pyrophosphate + AMP + H+  (cytosol)
   Genes: WP_084000390.1

101. GTP cyclohydrolase II (25drapp), EC 3.5.4.25
   GTP + 3 H2O -> 2,5-Diamino-6-(ribosylamino)-4-(3H)-pyrimidinone 5'-phosphate + Formate + 2 H+ + Diphosphate  (cytosol)
   Genes: WP_067811322.1

102. Diaminohydroxyphosphoribosylaminopryrimidine deaminase (25drapp), EC 3.5.4.26
   2,5-Diamino-6-(ribosylamino)-4-(3H)-pyrimidinone 5'-phosphate + H+ + H2O -> 5-Amino-6-(5'-phosphoribosylamino)uracil + Ammonium  (cytosol)

103. 5-amino-6-(5-phosphoribosylamino)uracil reductase, EC 1.1.1.193
   5-Amino-6-(5'-phosphoribosylamino)uracil + H+ + Nicotinamide adenine dinucleotide phosphate - reduced -> 5-Amino-6-(5'-phosphoribitylamino)uracil + Nicotinamide adenine dinucleotide phosphate  (cytosol)
   Genes: WP_067816966.1 or WP_067832171.1

104. Pyrimidine phosphatase, EC 3.1.3.-
   5-Amino-6-(5'-phosphoribitylamino)uracil + H2O -> 4-(1-D-Ribitylamino)-5-aminouracil + Phosphate  (cytosol)

105. GTP diphosphokinase, EC 2.7.6.5
   ATP + GTP -> AMP + Guanosine 3'-diphosphate 5'-triphosphate + H+  (cytosol)
   Genes: WP_083999447.1

106. Guanosine 3'-diphosphate 5'-triphosphate 3'-diphosphatase, EC 3.1.7.2
   Guanosine 3'-diphosphate 5'-triphosphate + H2O -> GTP + Diphosphate  (cytosol)
   Genes: WP_067821340.1 or WP_067822351.1

107. Guanosine-5'-triphosphate,3'-diphosphate diphosphatase, EC 3.6.1.40
   Guanosine 3'-diphosphate 5'-triphosphate + H2O -> H+ + Phosphate + Guanosine 3',5'-bis(diphosphate)  (cytosol)
   Genes: WP_067822196.1

108. Hydroxymethylpyrimidine kinase (ATP), EC 2.7.1.49
   4-Amino-5-hydroxymethyl-2-methylpyrimidine + ATP -> 4-Amino-2-methyl-5-phosphomethylpyrimidine + ADP + H+  (cytosol)
   Genes: WP_067819697.1

109. Isochorismate synthase, EC 5.4.4.2
   Chorismate <-> Isochorismate  (cytosol)
   Genes: WP_067826308.1 or WP_083999366.1

110. Isochorismatase, EC 3.3.2.1
   H2O + Isochorismate -> 2,3-Dihydro-2,3-dihydroxybenzoate + Pyruvate  (cytosol)
   Genes: WP_067821472.1

111. 2,3-dihydro-2,3-dihydroxybenzoate dehydrogenase, EC 1.3.1.28
   2,3-Dihydro-2,3-dihydroxybenzoate + Nicotinamide adenine dinucleotide <-> 2,3-Dihydroxybenzoate + H+ + Nicotinamide adenine dinucleotide - reduced  (cytosol)
   Genes: WP_067812127.1 or WP_067812712.1 or WP_067830351.1 or WP_083999224.1

112. 2,3-dihydroxybenzoate adenylate synthase, EC 2.7.7.58
   2,3-Dihydroxybenzoate + ATP + H+ -> (2,3-Dihydroxybenzoyl)adenylate + Diphosphate  (cytosol)
   Genes: WP_067815089.1

113. Enterochelin synthase
   3 (2,3-Dihydroxybenzoyl)adenylate + 3 L-seryl-AMP -> 6 AMP + Enterochelin + 9 H+  (cytosol)
   Genes: WP_067825058.1

114. Lipoyl(octanoyl) transferase
   H+ + Octanoyl-ACP (n-C8:0ACP) -> Acyl carrier protein + Octanoate (protein bound)  (cytosol)
   Genes: WP_083999913.1

115. Lipoate synthase
   [4Fe-4S] iron-sulfur cluster + 2 S-Adenosyl-L-methionine + H+ + Nicotinamide adenine dinucleotide + Octanoate (protein bound) -> [2Fe-2S] iron-sulfur cluster + 2 5'-Deoxyadenosine + 2 Fe2+ + Lipoate (protein bound) + 2 L-Methionine + Nicotinamide adenine dinucleotide - reduced  (cytosol)
   Genes: WP_067820039.1

116. Biotin synthase
   [2Fe-2S] iron-sulfur cluster + S-Adenosyl-L-methionine + Dethiobiotin -> [2Fe-1S] desulfurated iron-sulfur cluster + Biotin + 5'-Deoxyadenosine + H+ + L-Methionine  (cytosol)

117. ISC [2Fe-2S] regeneration
   [2Fe-1S] desulfurated iron-sulfur cluster + IscS with bound sulfur + IscU scaffold protein -> 4 H+ + IscS sulfur acceptor protein + IscU with bound [2Fe-2S] cluster  (cytosol)
   Genes: WP_067812044.1 and WP_067818801.1

118. ISC Cysteine desulfuration
   L-Cysteine + IscS sulfur acceptor protein -> L-Alanine + IscS with bound sulfur  (cytosol)
   Genes: WP_067818801.1 or WP_067826928.1

119. ISC [2Fe-2S] Synthesis II
   Flavin adenine dinucleotide reduced + 2 Fe2+ + 2 IscS with bound sulfur + IscU with bound [2Fe-2S] cluster -> Flavin adenine dinucleotide oxidized + 6 H+ + 2 IscS sulfur acceptor protein + IscU with two bound [2Fe-2S] clusters  (cytosol)

120. ISC [4Fe-4S] Reduction
   Flavin adenine dinucleotide reduced + 2 H+ + IscU with two bound [2Fe-2S] clusters -> Flavin adenine dinucleotide oxidized + IscU with bound [4Fe-4S] cluster  (cytosol)
   Genes: WP_067812044.1

121. ISC [4Fe-4S] Transfer
   4 H+ + IscU with bound [4Fe-4S] cluster -> [4Fe-4S] iron-sulfur cluster + IscU scaffold protein  (cytosol)
   Genes: WP_067812044.1 and WP_067830654.1

122. ISC [2Fe-2S] Transfer
   4 H+ + IscU with bound [2Fe-2S] cluster -> [2Fe-2S] iron-sulfur cluster + IscU scaffold protein  (cytosol)
   Genes: WP_067812044.1 and WP_067830654.1

123. 5'-deoxyadenosine nuclosidase
   5'-Deoxyadenosine + H2O -> 5'-deoxyribose + Adenine  (cytosol)
   Genes: WP_067831536.1

124. 3-methyl-2-oxobutanoate hydroxymethyltransferase, EC 2.1.2.11
   3-Methyl-2-oxobutanoate + H2O + 5,10-Methylenetetrahydrofolate -> 2-Dehydropantoate + 5,6,7,8-Tetrahydrofolate  (cytosol)
   Genes: WP_067820116.1

125. 2-dehydropantoate 2-reductase, EC 1.1.1.169
   2-Dehydropantoate + H+ + Nicotinamide adenine dinucleotide phosphate - reduced -> Nicotinamide adenine dinucleotide phosphate + (R)-Pantoate  (cytosol)
   Genes: WP_067818680.1

126. NAD diphosphatase, EC 3.6.1.9
   H2O + Nicotinamide adenine dinucleotide -> AMP + 2 H+ + NMN  (cytosol)
   Genes: WP_067812635.1 or WP_067818720.1

127. Nicotinamide-nucleotide adenylyltransferase, EC 2.7.7.18
   ATP + H+ + NMN -> Nicotinamide adenine dinucleotide + Diphosphate  (cytosol)
   Genes: WP_067830494.1

128. NAD kinase, EC 2.7.1.23
   ATP + Nicotinamide adenine dinucleotide -> ADP + H+ + Nicotinamide adenine dinucleotide phosphate  (cytosol)
   Genes: WP_067814827.1 or WP_067832248.1

129. NAD nucleosidase, EC 3.5.1.-
   H2O + Nicotinamide adenine dinucleotide -> ADPribose + H+ + Nicotinamide  (cytosol)

130. Nicotinamidase, EC 3.5.1.19
   H2O + Nicotinamide -> Nicotinate + Ammonium  (cytosol)
   Genes: WP_067813893.1 or WP_067817249.1 or WP_067817351.1

131. NAD synthase (nh3), EC 6.3.1.5
   ATP + Deamino-NAD+ + Ammonium -> AMP + H+ + Nicotinamide adenine dinucleotide + Diphosphate  (cytosol)
   Genes: WP_067815844.1 or WP_067820101.1

132. Octanoate non-lipoylated apo domain ligase
   ATP + H+ + Octanoate (n-C8:0) -> AMP + Octanoate (protein bound) + Diphosphate  (cytosol)
   Genes: WP_083999317.1

133. Ribosylnicotinamide kinase, EC 2.7.1.22
   ATP + N Ribosylnicotinamide C11H15N2O5 -> ADP + H+ + NMN  (cytosol)
   Genes: WP_067814537.1 or WP_067830494.1

134. (L-seryl)adenylate synthase
   ATP + H+ + L-Serine <-> Diphosphate + L-seryl-AMP  (cytosol)
   Genes: WP_084000794.1

Subsystem: Cofactor and Prosthetic Group Biosynthesis